Organism: Homo sapiens

Components:
- ARMH3 (Armadillo-like helical domain-containing protein 3, UniProt Q5T2E6)
- SMG1 (Serine/threonine-protein kinase SMG1, UniProt Q96Q15)
- C3orf18 (Uncharacterized protein C3orf18, UniProt Q9UK00)

hu.MAP: huMAP3_13316.1
Evidence: machine learning method evidence used in automatic assertion (ECO:0008004)

Complex: Predicted complex ARMH3-C3orf18-SMG1
Complex Portal accession: CPX-11029